Myo-inositol biosynthesis in Mizuhopecten yessoensis

Class: Polyol metabolism. Proteins placed by automatic annotation (unreviewed entries).

Sub-pathway: myo-inositol from D-glucose 6-phosphate
Step 1 of 2: inositol-3-phosphate synthase (EC 5.5.1.4). Genes: KP79_PYT23698 (A0A210PQU8)
  D-glucose 6-phosphate = 1D-myo-inositol 3-phosphate [RHEA:10716]
Step 2 of 2: inositol-phosphate phosphatase (EC 3.1.3.25). Genes: KP79_PYT13622 (A0A210QXL8)
  a myo-inositol phosphate + H2O = myo-inositol + phosphate [RHEA:24056]
